Organism: Brassica oleracea
Source: MapMan bin assignment (PLAZA 5.0)

Genes assigned to this bin (1):
- BolC8t46839H

MapMan bin: Cell cycle organisation > cell cycle control > regulation > regulatory kinase (WEE1)
Identifier: 13.1.2.4
Parent bin: Cell cycle organisation > cell cycle control > regulation
